DUMP biosynthesis in Gymnopus androsaceus JB14

Class: Pyrimidine metabolism. Proteins placed by automatic annotation (unreviewed entries).

Sub-pathway: dUMP from dCTP (dUTP route)
Step 2 of 2: dUTP diphosphatase (EC 3.6.1.23). Genes: BT96DRAFT_915718 (A0A6A4I2F7)
  dUTP + H2O = dUMP + diphosphate + H(+) [RHEA:10248]
